Lipoprotein biosynthesis (diacylglyceryl transfer) in Hymenobacter lapidiphilus

Class: Protein modification. Proteins placed by automatic annotation (unreviewed entries).

Member: phosphatidylglycerol--prolipoprotein diacylglyceryl transferase (EC 2.5.1.145). Genes: lgt (HW554_14820, A0A7Y7PR27), lgt (HW554_17875, A0A7Y7PS90)
  L-cysteinyl-[prolipoprotein] + a 1,2-diacyl-sn-glycero-3-phospho-(1'-sn-glycerol) = an S-1,2-diacyl-sn-glyceryl-L-cysteinyl-[prolipoprotein] + sn-glycerol 1-phosphate + H(+) [RHEA:56712]
